Vesicle trafficking > exocytic trafficking > cross-kingdom extracellular vesicle trafficking > regulatory protein (TET8/9)
Cucumis sativus, MapMan bin assignment (MapMan store resource 536)

Identifier: 22.4.4.1
Parent bin: Vesicle trafficking > exocytic trafficking > cross-kingdom extracellular vesicle trafficking

Genes assigned to this bin (2):
- csav3_1g029390
- csav3_2g007840
